Glutathione metabolism - Enterococcus durans
KEGG pathway edu00480
Organism: Enterococcus durans (Prokaryotes > Bacteria > Bacilli > Enterococcus)
Genes are placed on KEGG's reference pathway by orthology. The organism may not use every step.
Only part of this genome's gene assignments is listed here.
Class: Metabolism > Metabolism of other amino acids

Reactions
  L-Glutamate => gamma-L-Glutamyl-L-cysteine. ATP + L-Glutamate + L-Cysteine <=> ADP + Orthophosphate + gamma-L-Glutamyl-L-cysteine (R00894, EC 6.3.2.2). Catalysed by glutamate---cysteine ligase / glutathione synthase: LIU_00785.
  gamma-L-Glutamyl-L-cysteine => Glutathione. ATP + gamma-L-Glutamyl-L-cysteine + Glycine <=> ADP + Orthophosphate + Glutathione (R00497, EC 6.3.2.3). Catalysed by glutamate---cysteine ligase / glutathione synthase: LIU_00785.
  Glutathione => Glutathione disulfide. Hydrogen peroxide + 2 Glutathione <=> Glutathione disulfide + 2 H2O (R00274, EC 1.11.1.9). Catalysed by glutathione peroxidase: LIU_13065.
  NADP+ => NADPH. 6-Phospho-D-gluconate + NADP+ <=> D-Ribulose 5-phosphate + CO2 + NADPH + H+ (R01528, EC 1.1.1.44). Catalysed by 6-phosphogluconate dehydrogenase: LIU_05970.
  NADP+ => NADPH. beta-D-Glucose 6-phosphate + NADP+ <=> D-Glucono-1,5-lactone 6-phosphate + NADPH + H+ (R02736, EC 1.1.1.363, 1.1.1.49). Catalysed by glucose-6-phosphate 1-dehydrogenase: LIU_05285.
